L-ascorbate biosynthesis in Streptomyces pacificus

Class: Cofactor biosynthesis. Proteins placed by automatic annotation (unreviewed entries).

Other members. Genes: SCWH03_47060 (A0A6A0B2C3)
